EMBL GEMs Desulfobacula toluolica Tol2: Alanine and Aspartate Metabolism
Organism: Desulfobacula toluolica Tol2
7 reactions and 10 genes.
The model file names no subsystems; reactions are grouped by the subsystem or pathway that their identifiers have in BiGG, VMH, KEGG or MetaCyc, so a group may be only a fragment of its pathway.

- L-Alanine <=> D-Alanine in the cytosol. Alanine racemase (EC 5.1.1.1), encoded by WP_014959706.1.
- 2-Oxoglutarate + L-Alanine <=> L-Glutamate + Pyruvate in the cytosol. L-alanine transaminase (EC 2.6.1.2), encoded by WP_014958957.1.
- 2-Oxoglutarate + L-Aspartate <=> L-Glutamate + Oxaloacetate in the cytosol. Aspartate transaminase (EC 2.6.1.1), encoded by WP_014955828.1 or WP_014956283.1 or WP_014957017.1 or WP_014957879.1.
- 4-Phospho-L-aspartate + H+ + NADPH => L-Aspartate 4-semialdehyde + NADP+ + Phosphate in the cytosol. Aspartate semialdehyde dehydrogenase  irreversible (EC 1.2.1.11), encoded by WP_014958220.1.
- L-Asparagine + H2O => L-Aspartate + Ammonium in the periplasm. L-asparaginase (EC 3.5.1.38), encoded by WP_014958282.1.
- L-Asparagine + H2O => L-Aspartate + Ammonium in the cytosol. L-asparaginase (EC 3.5.1.38), encoded by WP_014956499.1 or WP_014958282.1.
- L-Aspartate + ATP + L-Glutamine + H2O => AMP + L-Asparagine + L-Glutamate + H+ + Diphosphate in the cytosol. Asparagine synthase (glutamine-hydrolysing) (EC 6.3.5.4), encoded by WP_014957798.1.

Genes: WP_014959706.1, WP_014958957.1, WP_014958220.1, WP_014956499.1, WP_014958282.1, WP_014957798.1, WP_014955828.1, WP_014956283.1, WP_014957017.1, WP_014957879.1